Organism: Succinivibrio dextrinosolvens DSM 3072. Proteins placed by automatic annotation (unreviewed entries).

Sub-pathway: D-ribose 5-phosphate from beta-D-ribopyranose
Step 1 of 2: D-ribose pyranase (EC 5.4.99.62). Genes: rbsD (SAMN02745213_00168, A0A1T4UXX9)
  beta-D-ribopyranose = beta-D-ribofuranose [RHEA:25432]
Step 2 of 2: ribokinase (EC 2.7.1.15). Genes: rbsK (SAMN02745213_00167, A0A1T4UX74)
  D-ribose + ATP = D-ribose 5-phosphate + ADP + H(+) [RHEA:13697]

Pathway: D-ribose degradation (carbohydrate metabolism) in Succinivibrio dextrinosolvens DSM 3072.
